EMBL GEMs Oceanobacillus damuensis PT 20: Citric Acid Cycle
Organism: Oceanobacillus damuensis PT 20
10 reactions and 19 genes.
The model file names no subsystems; reactions are grouped by the subsystem or pathway that their identifiers have in BiGG, VMH, KEGG or MetaCyc, so a group may be only a fragment of its pathway.

reaction | equation | compartment | EC | gene rule | PMID
Fumarase | Fumarate + H2O <=> L-Malate | cytosol | 4.2.1.2 | WP_067727476.1 or WP_067730728.1 or (WP_067728621.1 and WP_067728623.1) | -
Malate dehydrogenase | L-Malate + NAD+ <=> H+ + NADH + Oxaloacetate | cytosol | 1.1.1.37 | WP_067724585.1 or WP_067730531.1 | -
Citrate synthase | Acetyl-CoA + H2O + Oxaloacetate => Citrate + CoA + H+ | cytosol | 2.3.3.3 | WP_067730526.1 | -
Aconitase | Citrate <=> Isocitrate | cytosol | 4.2.1.3 | WP_067730950.1 | -
Isocitrate dehydrogenase (NADP) | Isocitrate + NADP+ <=> 2-Oxoglutarate + CO2 + NADPH | cytosol | 1.1.1.42 | WP_067730529.1 | -
2-Oxogluterate dehydrogenase | 2-Oxoglutarate + CoA + NAD+ => CO2 + NADH + Succinyl-CoA | cytosol | 2.3.1.61 | WP_067724925.1 and WP_067725760.1 and WP_084268621.1 | -
Succinyl-CoA synthetase (ADP-forming) | ATP + CoA + Succinate <=> ADP + Phosphate + Succinyl-CoA | cytosol | 6.2.1.5 | WP_067729353.1 and WP_067729355.1 | -
2 oxoglutarate decarboxylase | 2-Oxoglutarate + H+ => CO2 + Succinic semialdehyde | cytosol | 4.1.1.71 | WP_067725659.1 | -
Malate dehydrogenase (ubiquinone 8 as acceptor) | L-Malate + Ubiquinone-8 => Oxaloacetate + Ubiquinol-8 | cytosol | - | WP_067729537.1 | -
Succinate dehydrogenase | FADH2 + Fumarate => FAD + Succinate | cytosol | 1.3.5.1 | WP_067727245.1 and WP_067727246.1 and WP_067727247.1 | -